Organism: Streptomyces curacoi. Proteins placed by automatic annotation (unreviewed entries).

Other members. Genes: AQI70_11170 (A0A117PE63)

Pathway: phytoene biosynthesis (carotenoid biosynthesis) in Streptomyces curacoi.
